One subsystem of EMBL GEMs Lactobacillus ghanensis DSM 18630, a genome-scale metabolic model of Lactobacillus ghanensis DSM 18630: 6 reactions and 3 genes.
The model file names no subsystems; reactions are grouped by the subsystem or pathway that their identifiers have in BiGG, VMH, KEGG or MetaCyc, so a group may be only a fragment of its pathway.

reaction | equation | compartment | EC | gene rule | PMID
Lysine oxygenase | L-Lysine + O2 -> CO2 + H+ + H2O + 5-Aminopentanamide | cytosol | 1.13.12.2 | - | -
APENTAMAH | H2O + 5-Aminopentanamide -> 5-Aminopentanoate + Ammonia | cytosol | 3.5.1.30 | - | -
5-aminopentanoate:2-oxoglutarate aminotransferase | 2-Oxoglutarate + 5-Aminopentanoate <-> L-Glutamate + 5-Oxopentanoate | cytosol | 2.6.1.48 | FC89_RS06535 | -
Glutarate-semialdehyde:NAD+ oxidoreductase | H2O + NAD+ + 5-Oxopentanoate -> 2 H+ + NADH + Glutarate | cytosol | 1.2.1.20 | FC89_RS07590 or FC89_RS08255 | -
Glutaryl-CoA synthetase | ATP + CoA + Glutarate -> ADP + Phosphate + Glutaryl-CoA | cytosol | 6.2.1.6 | - | -
Glutaryl-CoA dehydrogenase (citosol) | FAD + H+ + Glutaryl-CoA -> Crotonoyl-CoA + CO2 + FADH2 | cytosol | 1.3.99.7 | - | -

Genes: FC89_RS06535, FC89_RS07590, FC89_RS08255

Subsystem: Lysine metabolism